Organism: Terriglobus roseus DSM 18391. Proteins placed by automatic annotation (unreviewed entries).

Sub-pathway: L-valine from pyruvate
Step 1 of 4: acetolactate synthase (EC 2.2.1.6). Genes: Terro_3481 (I3ZKC7), Terro_3483 (I3ZKC9)
  2 pyruvate + H(+) = (2S)-2-acetolactate + CO2 [RHEA:25249]
Step 2 of 4: ketol-acid reductoisomerase (NADP(+)) (EC 1.1.1.86); ketol-acid reductoisomerase [NAD(P)(+)] (EC 1.1.1.383). Genes: ilvC (Terro_3484, I3ZKD0)
  (2R)-2,3-dihydroxy-3-methylbutanoate + NADP(+) = (2S)-2-acetolactate + NADPH + H(+) [RHEA:22068]
  (2R,3R)-2,3-dihydroxy-3-methylpentanoate + NADP(+) = (S)-2-ethyl-2-hydroxy-3-oxobutanoate + NADPH + H(+) [RHEA:13493]
Step 3 of 4: dihydroxy-acid dehydratase (EC 4.2.1.9). Genes: ilvD (Terro_3479, I3ZKC5)
  (2R,3R)-2,3-dihydroxy-3-methylpentanoate = (S)-3-methyl-2-oxopentanoate + H2O [RHEA:27694]
  (2R)-2,3-dihydroxy-3-methylbutanoate = 3-methyl-2-oxobutanoate + H2O [RHEA:24809]
Step 4 of 4: branched-chain-amino-acid transaminase (EC 2.6.1.42). Genes: ilvE (Terro_0821, I3ZD35)
  L-isoleucine + 2-oxoglutarate = (S)-3-methyl-2-oxopentanoate + L-glutamate [RHEA:24801]
  L-valine + 2-oxoglutarate = 3-methyl-2-oxobutanoate + L-glutamate [RHEA:24813]
  L-leucine + 2-oxoglutarate = 4-methyl-2-oxopentanoate + L-glutamate [RHEA:18321]

Pathway: L-valine biosynthesis (amino-acid biosynthesis) in Terriglobus roseus DSM 18391.
